Protein biosynthesis > ribosome biogenesis > small ribosomal subunit (SSU) > SSU proteome > component RPS16
Lactuca sativa, MapMan bin assignment (PLAZA 5.0)

Identifier: 17.1.3.1.18
Parent bin: Protein biosynthesis > ribosome biogenesis > small ribosomal subunit (SSU) > SSU proteome

Genes assigned to this bin (3):
- Lsat_1_v5_gn_9_110921
- Lsat_1_v5_gn_5_112140
- Lsat_1_v5_gn_0_4221
